Organism: Nocardia amikacinitolerans. Proteins placed by automatic annotation (unreviewed entries).

Member: pyridoxal 5'-phosphate synthase (glutamine hydrolyzing) (EC 4.3.3.6). Genes: pdxS (SAMN04244553_6334, A0A285M0A7)
  aldehydo-D-ribose 5-phosphate + D-glyceraldehyde 3-phosphate + L-glutamine = pyridoxal 5'-phosphate + L-glutamate + phosphate + 3 H2O + H(+) [RHEA:31507]
Member: pyridoxal 5'-phosphate synthase (glutamine hydrolyzing) (EC 4.3.3.6); glutaminase (EC 3.5.1.2). Genes: pdxT (SAMN04244553_6329, A0A285M1A7)
  aldehydo-D-ribose 5-phosphate + D-glyceraldehyde 3-phosphate + L-glutamine = pyridoxal 5'-phosphate + L-glutamate + phosphate + 3 H2O + H(+) [RHEA:31507]
  L-glutamine + H2O = L-glutamate + NH4(+) [RHEA:15889]

Pathway: pyridoxal 5'-phosphate biosynthesis (cofactor biosynthesis) in Nocardia amikacinitolerans.
